Organism: Mus musculus (translated from human by orthology)
Evidence: text mining, prediction, high-throughput screens or automatic expansion of pathway diagrams; not curated as such by hand

Text-mined or predicted regulation:
- [this gene product] ([this gene product]) induces transcription of [this gene product] [ExTRI; PMID 12490554, 22768305]
- Pax1 (Paired box protein Pax-1) induces transcription of [this gene product] [ExTRI; PMID 12490554, 15024065]
- Hoxa2 (Homeobox protein Hox-A2) represses transcription of [this gene product] [GEREDB; PMID 16221728]
- Meox2 (Homeobox protein MOX-2) induces transcription of [this gene product] [ExTRI; PMID 15024065]
- Nkx3-1 (Homeobox protein Nkx-3.1) induces transcription of [this gene product] [GEREDB; PMID 12204261]
- Tcf15 (Transcription factor 15) induces transcription of [this gene product] [GEREDB; PMID 17477400]
- Transcription factors without a cited paper, each regulates transcription of [this gene product]: Ctbp2, Suz12 [ENCODE-proximal]; Ctcf, Egr1, Ets1, Prdm14, Runx1 [PAZAR, DoRothEA confidence D]; Tfap2c [JASPAR, PAZAR, DoRothEA confidence C]

Target: Nkx3-2
Identifier: P97503
Protein name: Homeobox protein Nkx-3.2